Fatty acid biosynthesis in Clostridioides difficile 630

Class: Lipid metabolism. Proteins placed by automatic annotation (unreviewed entries).

Member: 3-oxoacyl-[acyl-carrier-protein] reductase (EC 1.1.1.100). Genes: fabG (CD630_11820, Q18B45)
  a (3R)-hydroxyacyl-[ACP] + NADP(+) = a 3-oxoacyl-[ACP] + NADPH + H(+) [RHEA:17397]
Member: beta-ketoacyl-[acyl-carrier-protein] synthase I (EC 2.3.1.41); beta-ketoacyl-[acyl-carrier-protein] synthase II (EC 2.3.1.179). Genes: fabF (CD630_11840, Q18B43)
  a fatty acyl-[ACP] + malonyl-[ACP] + H(+) = a 3-oxoacyl-[ACP] + holo-[ACP] + CO2 [RHEA:22836]
  (9Z)-hexadecenoyl-[ACP] + malonyl-[ACP] + H(+) = 3-oxo-(11Z)-octadecenoyl-[ACP] + holo-[ACP] + CO2 [RHEA:55040]
Other members. Genes: accB (CD630_19390, Q187Q0), acpP (CD630_10620, Q18AR4), acpP1 (CD630_11830, Q18B44)
